Glyoxylate and dicarboxylate metabolism in unclassified Mailhella (metagenomic species pangenome msp_1087)
Subsystem of Gut microbiome atlas model msp_1087, a genome-scale metabolic model of unclassified Mailhella (metagenomic species pangenome msp_1087). It holds 7 reactions.
The model file names no subsystems; reactions are grouped by the subsystem or pathway that their identifiers have in BiGG, VMH, KEGG or MetaCyc, so a group may be only a fragment of its pathway.

- 2 H2O2 => 2 H2O + O2 in the cytosol. hydrogen-peroxide:hydrogen-peroxide oxidoreductase (EC 1.11.1.6), no gene assigned.
- NAD + Formate => NADH + CO2 in the cytosol. Formate:NAD+ oxidoreductase (EC 1.2.1.2), no gene assigned.
- NAD + Glycine + Tetrahydrofolate <=> NADH + CO2 + NH3 + 5-10-Methylenetetrahydrofolate in the cytosol. glycine synthase (EC 2.1.2.10), no gene assigned.
- H2O + 2-Phosphoglycolate => Phosphate + H+ + Glycolate in the cytosol. 2-Phosphoglycolate phosphohydrolase (EC 3.1.3.18), no gene assigned.
- O2 + Glycolate => H2O2 + Glyoxalate in the cytosol. (S)-2-Hydroxy-acid:oxygen 2-oxidoreductase (EC 1.1.3.15), no gene assigned.
- NADH + H+ + Tartronate semialdehyde => NAD + Glycerate in the cytosol. (R)-Glycerate:NAD+ oxidoreductase (EC 1.1.1.60), no gene assigned.
- NADPH + H+ + Tartronate semialdehyde => NADP + Glycerate in the cytosol. (R)-Glycerate:NADP+ oxidoreductase (EC 1.1.1.60), no gene assigned.